Transport, Inner Membrane in Demequina globuliformis NBRC 106266
Subsystem of EMBL GEMs Demequina globuliformis NBRC 106266, a genome-scale metabolic model of Demequina globuliformis NBRC 106266. It holds 88 reactions and 42 genes.
The model file names no subsystems; reactions are grouped by the subsystem or pathway that their identifiers have in BiGG, VMH, KEGG or MetaCyc, so a group may be only a fragment of its pathway.

reaction | equation | compartment | EC | gene rule | PMID
1,2 diacylglycerol transport via flipping (periplasm to cytoplasm, n-C14:0) | 1,2-Diacyl-sn-glycerol (ditetradecanoyl, n-C14:0) [periplasm] → 1,2-Diacyl-sn-glycerol (ditetradecanoyl, n-C14:0) [cytosol] | several | - | - | -
1,2 diacylglycerol transport via flipping (periplasm to cytoplasm, n-C16:0) | 1,2-Diacyl-sn-glycerol (dihexadecanoyl, n-C16:0) [periplasm] → 1,2-Diacyl-sn-glycerol (dihexadecanoyl, n-C16:0) [cytosol] | several | - | - | -
1,2 diacylglycerol transport via flipping (periplasm to cytoplasm, n-C16:1) | 1,2-Diacyl-sn-glycerol (dihexadec-9-enoyl, n-C16:1) [periplasm] → 1,2-Diacyl-sn-glycerol (dihexadec-9-enoyl, n-C16:1) [cytosol] | several | - | - | -
1,2 diacylglycerol transport via flipping (periplasm to cytoplasm, n-C18:0) | 1,2-Diacyl-sn-glycerol (dioctadecanoyl, n-C18:0) [periplasm] → 1,2-Diacyl-sn-glycerol (dioctadecanoyl, n-C18:0) [cytosol] | several | - | - | -
1,2 diacylglycerol transport via flipping (periplasm to cytoplasm, n-C18:1) | 1,2-Diacyl-sn-glycerol (dioctadec-11-enoyl, n-C18:1) [periplasm] → 1,2-Diacyl-sn-glycerol (dioctadec-11-enoyl, n-C18:1) [cytosol] | several | - | - | -
2-Acyl-sn-glycero-3-phosphoethanolamine (n-C12:0) transporter via facilitated diffusion (periplasm) | 2-Acyl-sn-glycero-3-phosphoethanolamine (n-C12:0) [periplasm] → 2-Acyl-sn-glycero-3-phosphoethanolamine (n-C12:0) [cytosol] | several | - | - | -
2-Acyl-sn-glycero-3-phosphoethanolamine (n-C14:0) transporter via facilitated diffusion (periplasm) | 2-Acyl-sn-glycero-3-phosphoethanolamine (n-C14:0) [periplasm] → 2-Acyl-sn-glycero-3-phosphoethanolamine (n-C14:0) [cytosol] | several | - | - | -
2-Acyl-sn-glycero-3-phosphoethanolamine (n-C14:1) transporter via facilitated diffusion (periplasm) | 2-Acyl-sn-glycero-3-phosphoethanolamine (n-C14:1) [periplasm] → 2-Acyl-sn-glycero-3-phosphoethanolamine (n-C14:1) [cytosol] | several | - | - | -
2-Acyl-sn-glycero-3-phosphoethanolamine (n-C16:0) transporter via facilitated diffusion (periplasm) | 2-Acyl-sn-glycero-3-phosphoethanolamine (n-C16:0) [periplasm] → 2-Acyl-sn-glycero-3-phosphoethanolamine (n-C16:0) [cytosol] | several | - | - | -
2-Acyl-sn-glycero-3-phosphoethanolamine (n-C16:1) transporter via facilitated diffusion (periplasm) | 2-Acyl-sn-glycero-3-phosphoethanolamine (n-C16:1) [periplasm] → 2-Acyl-sn-glycero-3-phosphoethanolamine (n-C16:1) [cytosol] | several | - | - | -
2-Acyl-sn-glycero-3-phosphoethanolamine (n-C18:0) transporter via facilitated diffusion (periplasm) | 2-Acyl-sn-glycero-3-phosphoethanolamine (n-C18:0) [periplasm] → 2-Acyl-sn-glycero-3-phosphoethanolamine (n-C18:0) [cytosol] | several | - | - | -
2-Acyl-sn-glycero-3-phosphoethanolamine (n-C18:1) transporter via facilitated diffusion (periplasm) | 2-Acyl-sn-glycero-3-phosphoethanolamine (n-C18:1) [periplasm] → 2-Acyl-sn-glycero-3-phosphoethanolamine (n-C18:1) [cytosol] | several | - | - | -
2-Acyl-sn-glycero-3-phosphoglycerol (n-C12:0) transporter via facilitated diffusion (periplasm) | 2-Acyl-sn-glycero-3-phosphoglycerol (n-C12:0) [periplasm] → 2-Acyl-sn-glycero-3-phosphoglycerol (n-C12:0) [cytosol] | several | - | - | -
2-Acyl-sn-glycero-3-phosphoglycerol (n-C14:1) transporter via facilitated diffusion (periplasm) | 2-Acyl-sn-glycero-3-phosphoglycerol (n-C14:1) [periplasm] → 2-Acyl-sn-glycero-3-phosphoglycerol (n-C14:1) [cytosol] | several | - | - | -
3OXOADPt LPAREN pp RPAREN | H+ [periplasm] + 3-Oxoadipate [periplasm] ⇌ H+ [cytosol] + 3-Oxoadipate [cytosol] | several | - | - | -
4 hydroxyphenylacetate transport in via proton symport periplasm | H+ [periplasm] + 4-Hydroxyphenylacetate [periplasm] → H+ [cytosol] + 4-Hydroxyphenylacetate [cytosol] | several | - | WP_083966618.1 | -
4-hydroxy-L-threonine transport | H+ [periplasm] + 4-Hydroxy-L-threonine [periplasm] ⇌ 4-Hydroxy-L-threonine [cytosol] + H+ [cytosol] | several | - | - | -
N-Acetyl-D-glucosamine transport via PEP:Pyr PTS  (periplasm) | Phosphoenolpyruvate [cytosol] + N-Acetyl-D-glucosamine [periplasm] → N-Acetyl-D-glucosamine 6-phosphate [cytosol] + Pyruvate [cytosol] | several | - | (WP_062076630.1 and WP_083966816.1) or (WP_062076630.1 and WP_062076633.1 and WP_083966816.1) | -
Adenine transport via proton symport (reversible) (periplasm) | Adenine [periplasm] + H+ [periplasm] ⇌ Adenine [cytosol] + H+ [cytosol] | several | - | WP_062076964.1 | -
L-arabinose transport via proton antiport (periplasm) | L-Arabinose [cytosol] + H+ [periplasm] → H+ [cytosol] + L-Arabinose [periplasm] | several | - | WP_083966597.1 or WP_083966920.1 | -
Arsenite transporter via sodium antiport (periplasm) | Arsenite [cytosol] + Sodium [periplasm] → Sodium [cytosol] + Arsenite [periplasm] | several | - | WP_062078837.1 | -
L-asparate transport via proton symport (3 H) (periplasm) | L-Aspartate [periplasm] + 3 H+ [periplasm] → L-Aspartate [cytosol] + 3 H+ [cytosol] | several | - | WP_062079381.1 | -
Choline transport via proton symport (periplasm) | Choline [periplasm] + H+ [periplasm] → Choline [cytosol] + H+ [cytosol] | several | - | WP_083966843.1 | -
L-cysteine export via facilitated transport | L-Cysteine [cytosol] → L-Cysteine [periplasm] | several | - | WP_062077439.1 | -
D-alanine transport in via proton symport (periplasm) | D-Alanine [periplasm] + H+ [periplasm] → D-Alanine [cytosol] + H+ [cytosol] | several | - | - | -
D-arabinose transport via proton antiport (periplasm) | H+ [periplasm] + D Arabinose [cytosol] → H+ [cytosol] + D Arabinose [periplasm] | several | - | WP_062078197.1 or WP_083966597.1 or WP_083966920.1 | -
Iron (III) transport via ABC system (GTP) (periplasm) | GTP [cytosol] + H2O [cytosol] + Fe3+ [periplasm] → Fe3+ [cytosol] + GDP [cytosol] + H+ [cytosol] + Phosphate [cytosol] | several | - | WP_062079026.1 | -
Fumarate transport via proton symport (3 H) (periplasm) | Fumarate [periplasm] + 3 H+ [periplasm] → Fumarate [cytosol] + 3 H+ [cytosol] | several | - | WP_062079381.1 | -
Succinate:fumarate antiporter (periplasm) | Succinate [cytosol] + Fumarate [periplasm] ⇌ Fumarate [cytosol] + Succinate [periplasm] | several | - | WP_062079381.1 | -
Succintate transport via proton symport (3 H) (periplasm) | 3 H+ [periplasm] + Succinate [periplasm] → 3 H+ [cytosol] + Succinate [cytosol] | several | - | WP_062079381.1 | -
Sn-glycerol-3-phosphoethanolamine transport via ABC system (periplasm) | ATP [cytosol] + H2O [cytosol] + Sn-Glycero-3-phosphoethanolamine [periplasm] → ADP [cytosol] + Sn-Glycero-3-phosphoethanolamine [cytosol] + H+ [cytosol] + Phosphate [cytosol] | several | - | - | -
D-galactose transport via ABC system (periplasm) | ATP [cytosol] + H2O [cytosol] + D-Galactose [periplasm] → ADP [cytosol] + D-Galactose [cytosol] + H+ [cytosol] + Phosphate [cytosol] | several | 3.6.3.17 | (WP_062076643.1 and WP_062076644.1 and WP_062076645.1 and WP_062076646.1) or (WP_062076643.1 and WP_062076644.1 and WP_062076645.1 and WP_062078208.1) | -
D-galactarte transport via proton symport, reversible (periplasm) | D-Galactarate [periplasm] + H+ [periplasm] ⇌ D-Galactarate [cytosol] + H+ [cytosol] | several | - | WP_062077506.1 | -
D-gluconate transport via proton symport, reversible (periplasm) | D-Gluconate [periplasm] + H+ [periplasm] ⇌ D-Gluconate [cytosol] + H+ [cytosol] | several | - | - | -
D-glucose transport via PEP:Pyr PTS (periplasm) | Phosphoenolpyruvate [cytosol] + D-Glucose [periplasm] → D-Glucose 6-phosphate [cytosol] + Pyruvate [cytosol] | several | - | (WP_062076630.1 and WP_083966816.1) or (WP_062076630.1 and WP_062076633.1 and WP_083966816.1) | -
D-glucose transport in via proton symport (periplasm) | D-Glucose [periplasm] + H+ [periplasm] → D-Glucose [cytosol] + H+ [cytosol] | several | - | WP_083966827.1 | -
Glycerol-3-phosphate : phosphate antiporter (periplasm) | Phosphate [cytosol] + Glycerol 3-phosphate [periplasm] → Glycerol 3-phosphate [cytosol] + Phosphate [periplasm] | several | - | - | -
Glycerol transport via channel (periplasm) | Glycerol [cytosol] ⇌ Glycerol [periplasm] | several | - | none (spontaneous) | -
Reduced glutathione via ABC system (periplasm) | ATP [cytosol] + H2O [cytosol] + Reduced glutathione [periplasm] → ADP [cytosol] + Reduced glutathione [cytosol] + H+ [cytosol] + Phosphate [cytosol] | several | - | WP_062076768.1 and WP_062077190.1 and WP_062077191.1 and WP_083966635.1 | -
H2O transport via diffusion (periplasm) | H2O [periplasm] ⇌ H2O [cytosol] | several | - | WP_083966647.1 (can also be spontaneous) | -
Hexanoate transport via proton symport, reversible (periplasm) | H+ [periplasm] + Hexanoate (n-C6:0) [periplasm] ⇌ H+ [cytosol] + Hexanoate (n-C6:0) [cytosol] | several | - | - | -
L-histidine transport via ABC system (periplasm) | ATP [cytosol] + H2O [cytosol] + L-Histidine [periplasm] → ADP [cytosol] + H+ [cytosol] + L-Histidine [cytosol] + Phosphate [cytosol] | several | 3.6.3.21 | WP_062078688.1 and WP_062078690.1 and WP_062078692.1 and WP_062078694.1 and WP_083966867.1 | -
L-histidine reversible transport via proton symport (periplasm) | H+ [periplasm] + L-Histidine [periplasm] ⇌ H+ [cytosol] + L-Histidine [cytosol] | several | - | - | -
Lactose transport via proton aniport (periplasm) | Lactose [cytosol] + H+ [periplasm] → H+ [cytosol] + Lactose [periplasm] | several | - | WP_083966597.1 or WP_083966920.1 | -
L-leucine transport via ABC system (periplasm) | ATP [cytosol] + H2O [cytosol] + L-Leucine [periplasm] → ADP [cytosol] + H+ [cytosol] + L-Leucine [cytosol] + Phosphate [cytosol] | several | - | WP_062078688.1 and WP_062078690.1 and WP_062078692.1 and WP_062078694.1 and WP_083966867.1 | -
L-leucine reversible transport via proton symport (periplasm) | H+ [periplasm] + L-Leucine [periplasm] ⇌ H+ [cytosol] + L-Leucine [cytosol] | several | - | - | -
L-lysine transport out via proton antiport (cytoplasm to periplasm) | L-Lysine [cytosol] + H+ [periplasm] → H+ [cytosol] + L-Lysine [periplasm] | several | - | WP_062076887.1 | -
Malate transport via proton symport (3 H) (periplasm) | 3 H+ [periplasm] + L-Malate [periplasm] → 3 H+ [cytosol] + L-Malate [cytosol] | several | - | WP_062079381.1 | -
Manganese (Mn+2) transport in via proton symport (periplasm) | H+ [periplasm] + Mn2+ [periplasm] → H+ [cytosol] + Mn2+ [cytosol] | several | - | WP_062077359.1 and WP_062077360.1 and WP_062077361.1 | -
Phosphatidate transport via ABC system (n-C14:0, periplasm) | ATP [cytosol] + H2O [cytosol] + 1,2-ditetradecanoyl-sn-glycerol 3-phosphate [cytosol] → ADP [cytosol] + H+ [cytosol] + Phosphate [cytosol] + 1,2-ditetradecanoyl-sn-glycerol 3-phosphate [periplasm] | several | - | WP_062076617.1 or WP_083966954.1 | -
Phosphatidate transport via ABC system (n-C16:0, periplasm) | ATP [cytosol] + H2O [cytosol] + 1,2-dihexadecanoyl-sn-glycerol 3-phosphate [cytosol] → ADP [cytosol] + H+ [cytosol] + Phosphate [cytosol] + 1,2-dihexadecanoyl-sn-glycerol 3-phosphate [periplasm] | several | - | WP_062076617.1 or WP_083966954.1 | -
Phosphatidate transport via ABC system (n-C16:1, periplasm) | ATP [cytosol] + H2O [cytosol] + 1,2-dihexadec-9-enoyl-sn-glycerol 3-phosphate [cytosol] → ADP [cytosol] + H+ [cytosol] + Phosphate [cytosol] + 1,2-dihexadec-9-enoyl-sn-glycerol 3-phosphate [periplasm] | several | - | WP_062076617.1 or WP_083966954.1 | -
Phosphatidate transport via ABC system (n-C18:0, periplasm) | ATP [cytosol] + H2O [cytosol] + 1,2-dioctadecanoyl-sn-glycerol 3-phosphate [cytosol] → ADP [cytosol] + H+ [cytosol] + Phosphate [cytosol] + 1,2-dioctadecanoyl-sn-glycerol 3-phosphate [periplasm] | several | - | WP_062076617.1 or WP_083966954.1 | -
Phosphatidate transport via ABC system (n-C18:1, periplasm) | ATP [cytosol] + H2O [cytosol] + 1,2-dioctadec-11-enoyl-sn-glycerol 3-phosphate [cytosol] → ADP [cytosol] + H+ [cytosol] + Phosphate [cytosol] + 1,2-dioctadec-11-enoyl-sn-glycerol 3-phosphate [periplasm] | several | - | WP_062076617.1 or WP_083966954.1 | -
Phosphatidylethanolamine transport via ABC system (n-C12:0, periplasm) | ATP [cytosol] + H2O [cytosol] + Phosphatidylethanolamine (didodecanoyl, n-C12:0) [cytosol] → ADP [cytosol] + H+ [cytosol] + Phosphate [cytosol] + Phosphatidylethanolamine (didodecanoyl, n-C12:0) [periplasm] | several | - | WP_062076617.1 or WP_083966954.1 | -
Phosphatidylethanolamine transport via ABC system (n-C14:0, periplasm) | ATP [cytosol] + H2O [cytosol] + Phosphatidylethanolamine (ditetradecanoyl, n-C14:0) [cytosol] → ADP [cytosol] + H+ [cytosol] + Phosphate [cytosol] + Phosphatidylethanolamine (ditetradecanoyl, n-C14:0) [periplasm] | several | - | WP_062076617.1 or WP_083966954.1 | -
Phosphatidylethanolamine transport via ABC system (n-C14:1, periplasm) | ATP [cytosol] + H2O [cytosol] + Phosphatidylethanolamine (ditetradec-7-enoyl, n-C14:1) [cytosol] → ADP [cytosol] + H+ [cytosol] + Phosphate [cytosol] + Phosphatidylethanolamine (ditetradec-7-enoyl, n-C14:1) [periplasm] | several | - | WP_062076617.1 or WP_083966954.1 | -
Phosphatidylethanolamine transport via ABC system (n-C16:0, periplasm) | ATP [cytosol] + H2O [cytosol] + Phosphatidylethanolamine (dihexadecanoyl, n-C16:0) [cytosol] → ADP [cytosol] + H+ [cytosol] + Phosphate [cytosol] + Phosphatidylethanolamine (dihexadecanoyl, n-C16:0) [periplasm] | several | - | WP_062076617.1 or WP_083966954.1 | -
Phosphatidylethanolamine transport via ABC system (n-C16:1, periplasm) | ATP [cytosol] + H2O [cytosol] + Phosphatidylethanolamine (dihexadec-9enoyl, n-C16:1) [cytosol] → ADP [cytosol] + H+ [cytosol] + Phosphate [cytosol] + Phosphatidylethanolamine (dihexadec-9enoyl, n-C16:1) [periplasm] | several | - | WP_062076617.1 or WP_083966954.1 | -
Phosphatidylethanolamine transport via ABC system (n-C18:0, periplasm) | ATP [cytosol] + H2O [cytosol] + Phosphatidylethanolamine (dioctadecanoyl, n-C18:0) [cytosol] → ADP [cytosol] + H+ [cytosol] + Phosphate [cytosol] + Phosphatidylethanolamine (dioctadecanoyl, n-C18:0) [periplasm] | several | - | WP_062076617.1 or WP_083966954.1 | -
Phosphatidylethanolamine transport via ABC system (n-C18:1, periplasm) | ATP [cytosol] + H2O [cytosol] + Phosphatidylethanolamine (dioctadec-11-enoyl, n-C18:1) [cytosol] → ADP [cytosol] + H+ [cytosol] + Phosphate [cytosol] + Phosphatidylethanolamine (dioctadec-11-enoyl, n-C18:1) [periplasm] | several | - | WP_062076617.1 or WP_083966954.1 | -
Phosphatidylglycerol transport via ABC system (n-C12:0, periplasm) | ATP [cytosol] + H2O [cytosol] + Phosphatidylglycerol (didodecanoyl, n-C12:0) [cytosol] → ADP [cytosol] + H+ [cytosol] + Phosphate [cytosol] + Phosphatidylglycerol (didodecanoyl, n-C12:0) [periplasm] | several | - | WP_062076617.1 or WP_083966954.1 | -
Phosphatidylglycerol transport via ABC system (n-C14:0, periplasm) | ATP [cytosol] + H2O [cytosol] + Phosphatidylglycerol (ditetradecanoyl, n-C14:0) [cytosol] → ADP [cytosol] + H+ [cytosol] + Phosphate [cytosol] + Phosphatidylglycerol (ditetradecanoyl, n-C14:0) [periplasm] | several | - | WP_062076617.1 or WP_083966954.1 | -
Phosphatidylglycerol transport via ABC system (n-C14:1, periplasm) | ATP [cytosol] + H2O [cytosol] + Phosphatidylglycerol (ditetradec-7-enoyl, n-C14:1) [cytosol] → ADP [cytosol] + H+ [cytosol] + Phosphate [cytosol] + Phosphatidylglycerol (ditetradec-7-enoyl, n-C14:1) [periplasm] | several | - | WP_062076617.1 or WP_083966954.1 | -
Phosphatidylglycerol transport via ABC system (n-C16:0, periplasm) | ATP [cytosol] + H2O [cytosol] + Phosphatidylglycerol (dihexadecanoyl, n-C16:0) [cytosol] → ADP [cytosol] + H+ [cytosol] + Phosphate [cytosol] + Phosphatidylglycerol (dihexadecanoyl, n-C16:0) [periplasm] | several | - | WP_062076617.1 or WP_083966954.1 | -
Phosphatidylglycerol transport via ABC system (n-C16:1, periplasm) | ATP [cytosol] + H2O [cytosol] + Phosphatidylglycerol (dihexadec-9-enoyl, n-C16:1) [cytosol] → ADP [cytosol] + H+ [cytosol] + Phosphate [cytosol] + Phosphatidylglycerol (dihexadec-9-enoyl, n-C16:1) [periplasm] | several | - | WP_062076617.1 or WP_083966954.1 | -
Phosphatidylglycerol transport via ABC system (n-C18:0, periplasm) | ATP [cytosol] + H2O [cytosol] + Phosphatidylglycerol (dioctadecanoyl, n-C18:0) [cytosol] → ADP [cytosol] + H+ [cytosol] + Phosphate [cytosol] + Phosphatidylglycerol (dioctadecanoyl, n-C18:0) [periplasm] | several | - | WP_062076617.1 or WP_083966954.1 | -
Phosphatidylglycerol transport via ABC system (n-C18:1, periplasm) | ATP [cytosol] + H2O [cytosol] + Phosphatidylglycerol (dioctadec-11-enoyl, n-C18:1) [cytosol] → ADP [cytosol] + H+ [cytosol] + Phosphate [cytosol] + Phosphatidylglycerol (dioctadec-11-enoyl, n-C18:1) [periplasm] | several | - | WP_062076617.1 or WP_083966954.1 | -
Phosphatidylglycerophosphate transport via ABC system (n-C14:0, periplasm) | ATP [cytosol] + H2O [cytosol] + Phosphatidylglycerophosphate (ditetradecanoyl, n-C14:0) [cytosol] → ADP [cytosol] + H+ [cytosol] + Phosphate [cytosol] + Phosphatidylglycerophosphate (ditetradecanoyl, n-C14:0) [periplasm] | several | - | WP_062076617.1 or WP_083966954.1 | -
Phosphatidylglycerophosphate transport via ABC system (n-C16:0, periplasm) | ATP [cytosol] + H2O [cytosol] + Phosphatidylglycerophosphate (dihexadecanoyl, n-C16:0) [cytosol] → ADP [cytosol] + H+ [cytosol] + Phosphate [cytosol] + Phosphatidylglycerophosphate (dihexadecanoyl, n-C16:0) [periplasm] | several | - | WP_062076617.1 or WP_083966954.1 | -
Phosphatidylglycerophosphate transport via ABC system (n-C16:1, periplasm) | ATP [cytosol] + H2O [cytosol] + Phosphatidylglycerophosphate (dihexadec-9-enoyl, n-C16:1) [cytosol] → ADP [cytosol] + H+ [cytosol] + Phosphate [cytosol] + Phosphatidylglycerophosphate (dihexadec-9-enoyl, n-C16:1) [periplasm] | several | - | WP_062076617.1 or WP_083966954.1 | -
Phosphatidylglycerophosphate transport via ABC system (n-C18:0, periplasm) | ATP [cytosol] + H2O [cytosol] + Phosphatidylglycerophosphate (dioctadecanoyl, n-C18:0) [cytosol] → ADP [cytosol] + H+ [cytosol] + Phosphate [cytosol] + Phosphatidylglycerophosphate (dioctadecanoyl, n-C18:0) [periplasm] | several | - | WP_062076617.1 or WP_083966954.1 | -
Protoheme transport via ABC system (periplasm) | ATP [cytosol] + H2O [cytosol] + Protoheme [cytosol] → ADP [cytosol] + H+ [cytosol] + Phosphate [cytosol] + Protoheme [periplasm] | several | 3.6.3.41 | - | -
Inorganic diphosphatase (one proton translocation) (periplasm) | H2O [cytosol] + Diphosphate [cytosol] → 2 Phosphate [cytosol] + H+ [periplasm] | several | 3.6.1.1 | WP_062077616.1 | -
L-proline transport via ABC system (periplasm) | ATP [cytosol] + H2O [cytosol] + L-Proline [periplasm] → ADP [cytosol] + H+ [cytosol] + Phosphate [cytosol] + L-Proline [cytosol] | several | - | WP_062078688.1 and WP_062078690.1 and WP_062078692.1 and WP_062078694.1 and WP_083966867.1 | -
L-proline reversible transport via proton symport (periplasm) | H+ [periplasm] + L-Proline [periplasm] ⇌ H+ [cytosol] + L-Proline [cytosol] | several | - | - | -
D-ribose transport via ABC system (periplasm) | ATP [cytosol] + H2O [cytosol] + D-Ribose [periplasm] → ADP [cytosol] + H+ [cytosol] + Phosphate [cytosol] + D-Ribose [cytosol] | several | 3.6.3.17 | WP_083966950.1 or (WP_062076644.1 and WP_062076645.1 and WP_062076646.1) or (WP_062076643.1 and WP_062076644.1 and WP_062076645.1 and WP_062076646.1) or (WP_062076643.1 and WP_062076644.1 and WP_062076645.1 and WP_062078208.1) | -
Salmochelin S4 transport via ABC system periplasm | ATP [cytosol] + H2O [cytosol] + Salmochelin-S4 [cytosol] → ADP [cytosol] + H+ [cytosol] + Phosphate [cytosol] + Salmochelin-S4 [periplasm] | several | - | WP_062078654.1 | -
D Tartrate facilitated transport periplasm | D-tartrate [periplasm] ⇌ D-tartrate [cytosol] | several | - | - | -
D-tartrate transport via proton symport (3 H) (periplasm) | 3 H+ [periplasm] + D-tartrate [periplasm] → 3 H+ [cytosol] + D-tartrate [cytosol] | several | - | WP_062079381.1 | -
Uracil transport in via proton symport (periplasm) | H+ [periplasm] + Uracil [periplasm] → H+ [cytosol] + Uracil [cytosol] | several | - | WP_062078601.1 | -
L-arginine transport via ABC system (periplasm) | ATP [cytosol] + H2O [cytosol] + L-Arginine [periplasm] → ADP [cytosol] + L-Arginine [cytosol] + H+ [cytosol] + Phosphate [cytosol] | several | 3.6.3.21 | - | -
Arginine/ornithine antiporter (periplasm) | Ornithine [cytosol] + L-Arginine [periplasm] ⇌ L-Arginine [cytosol] + Ornithine [periplasm] | several | - | WP_083966862.1 | -
L-arginine transport out via proton antiport (cytoplasm to periplasm) | L-Arginine [cytosol] + H+ [periplasm] → H+ [cytosol] + L-Arginine [periplasm] | several | - | WP_062076887.1 | -
Arsenate reversible transport via symport (periplasm) | H+ [periplasm] + Arsenate [periplasm] ⇌ Arsenate [cytosol] + H+ [cytosol] | several | - | - | -
Arsenate transporter via sodium antiport (periplasm) | Arsenate [cytosol] + Sodium [periplasm] → Sodium [cytosol] + Arsenate [periplasm] | several | - | WP_062078837.1 | -
L-threonine efflux transport via proton antiport (periplasm) | L-Threonine [cytosol] + H+ [periplasm] → H+ [cytosol] + L-Threonine [periplasm] | several | - | WP_083966941.1 | -
L-threonine reversible transport via proton symport (periplasm) | H+ [periplasm] + L-Threonine [periplasm] ⇌ H+ [cytosol] + L-Threonine [cytosol] | several | - | - | -

Genes: WP_083966618.1, WP_062076630.1, WP_083966816.1, WP_062076633.1, WP_062076964.1, WP_083966597.1, WP_083966920.1, WP_083966862.1, WP_062076887.1, WP_062078837.1, WP_062079381.1, WP_083966843.1, WP_062077439.1, WP_062078197.1, WP_062079026.1, WP_062076643.1, WP_062076644.1, WP_062076645.1, WP_062076646.1, WP_062078208.1, WP_062077506.1, WP_083966827.1, WP_062076768.1, WP_062077190.1, WP_062077191.1, WP_083966635.1, WP_083966647.1, WP_062078688.1, WP_062078690.1, WP_062078692.1, WP_062078694.1, WP_083966867.1, WP_062077359.1, WP_062077360.1, WP_062077361.1, WP_062076617.1, WP_083966954.1, WP_062077616.1, WP_083966950.1, WP_062078654.1, WP_083966941.1, WP_062078601.1